1-deoxy-D-xylulose 5-phosphate biosynthesis in Paenibacillus lutimineralis

Class: Metabolic intermediate biosynthesis. Proteins placed by automatic annotation (unreviewed entries).

Sub-pathway: 1-deoxy-D-xylulose 5-phosphate from D-glyceraldehyde 3-phosphate and pyruvate
Step 1 of 1: 1-deoxy-D-xylulose-5-phosphate synthase (EC 2.2.1.7). Genes: dxs (EI981_09910, A0A3Q9I7Y0)
  D-glyceraldehyde 3-phosphate + pyruvate + H(+) = 1-deoxy-D-xylulose 5-phosphate + CO2 [RHEA:12605]
